A KEGG organism pathway
Organism: Moraxella veridica (Prokaryotes > Bacteria > other Gammaproteobacteria > Moraxella)
Projected from a reference pathway through KEGG orthologs, so not all of it need apply to this organism.
Only part of this genome's gene assignments is listed here.

Reactions:
L-Methionine => S-Adenosyl-L-methionine. Orthophosphate + Diphosphate + S-Adenosyl-L-methionine <=> ATP + L-Methionine + H2O (R00177, EC 2.5.1.6). Catalysed by S-adenosylmethionine synthetase: metK (ACE1C5_02910).
3-Dehydroshikimate => 3,5-Dehydroshikimate. 3-Dehydroshikimate + NADP+ <=> 3,5-Dehydroshikimate + NADPH + H+ (R12885, EC 1.1.1.25). Catalysed by shikimate dehydrogenase: aroE (ACE1C5_00755).

This pathway is Biosynthesis of various plant secondary metabolites - Moraxella veridica.
KEGG pathway mvf00999
Class: Metabolism > Biosynthesis of other secondary metabolites
